Organism: Beggiatoa leptomitoformis. Proteins placed by automatic annotation (unreviewed entries).

Sub-pathway: chorismate from D-erythrose 4-phosphate and phosphoenolpyruvate
Step 1 of 7: 3-deoxy-7-phosphoheptulonate synthase (EC 2.5.1.54). Genes: BLE401_01205 (A0A2N9YAF5)
  D-erythrose 4-phosphate + phosphoenolpyruvate + H2O = 7-phospho-2-dehydro-3-deoxy-D-arabino-heptonate + phosphate [RHEA:14717]
Step 2 of 7: 3-dehydroquinate synthase (EC 4.2.3.4). Genes: aroB (BLE401_06825, A0A2N9YD93)
  7-phospho-2-dehydro-3-deoxy-D-arabino-heptonate = 3-dehydroquinate + phosphate [RHEA:21968]
Step 3 of 7: 3-dehydroquinate dehydratase (EC 4.2.1.10). Genes: aroQ (BLE401_10830, A0A2N9YF91)
  3-dehydroquinate = 3-dehydroshikimate + H2O [RHEA:21096]
Step 4 of 7: shikimate dehydrogenase (NADP(+)) (EC 1.1.1.25). Genes: aroE (BLE401_08470, A0A2N9YE21)
  shikimate + NADP(+) = 3-dehydroshikimate + NADPH + H(+) [RHEA:17737]
Step 5 of 7: shikimate kinase (EC 2.7.1.71). Genes: aroK (BLE401_06830, A0A2N9YD71)
  shikimate + ATP = 3-phosphoshikimate + ADP + H(+) [RHEA:13121]
Step 6 of 7: 3-phosphoshikimate 1-carboxyvinyltransferase (EC 2.5.1.19). Genes: aroA (BLE401_09795, A0A2N9YEP3)
  3-phosphoshikimate + phosphoenolpyruvate = 5-O-(1-carboxyvinyl)-3-phosphoshikimate + phosphate [RHEA:21256]
Step 7 of 7: chorismate synthase (EC 4.2.3.5). Genes: aroC (BLE401_02470, A0A2N9YB42)
  5-O-(1-carboxyvinyl)-3-phosphoshikimate = chorismate + phosphate [RHEA:21020]

Pathway: chorismate biosynthesis (metabolic intermediate biosynthesis) in Beggiatoa leptomitoformis.
